Organism: Maribacter orientalis. Proteins placed by automatic annotation (unreviewed entries).

Sub-pathway: D-glyceraldehyde 3-phosphate and glycerone phosphate from D-glucose
Step 2 of 4: glucose-6-phosphate isomerase (EC 5.3.1.9). Genes: pgi (SAMN04488008_102426, A0A1H7KY20)
  alpha-D-glucose 6-phosphate = beta-D-fructose 6-phosphate [RHEA:11816]
Step 3 of 4: 6-phosphofructokinase (EC 2.7.1.11). Genes: pfkA (SAMN04488008_11226, A0A1H7WNM9)
  beta-D-fructose 6-phosphate + ATP = beta-D-fructose 1,6-bisphosphate + ADP + H(+) [RHEA:16109]
Step 4 of 4: fructose-bisphosphate aldolase (EC 4.1.2.13). Genes: SAMN04488008_10959 (A0A1H7VJS1)
  beta-D-fructose 1,6-bisphosphate = D-glyceraldehyde 3-phosphate + dihydroxyacetone phosphate [RHEA:14729]

Sub-pathway: D-glyceraldehyde 3-phosphate from glycerone phosphate
Step 1 of 1: triose-phosphate isomerase (EC 5.3.1.1). Genes: tpiA (SAMN04488008_103212, A0A1H7NKI6)
  D-glyceraldehyde 3-phosphate = dihydroxyacetone phosphate [RHEA:18585]

Sub-pathway: pyruvate from D-glyceraldehyde 3-phosphate
Step 2 of 5: phosphoglycerate kinase (EC 2.7.2.3). Genes: pgk (SAMN04488008_1067, A0A1H7TEH3)
  (2R)-3-phosphoglycerate + ATP = (2R)-3-phospho-glyceroyl phosphate + ADP [RHEA:14801]
Step 3 of 5: phosphoglycerate mutase (2,3-diphosphoglycerate-dependent) (EC 5.4.2.11); phosphoglycerate mutase (2,3-diphosphoglycerate-independent) (EC 5.4.2.12). Genes: gpmA (SAMN04488008_10190, A0A1H7F8Q6), gpmI (SAMN04488008_10934, A0A1H7VIE7)
  (2R)-2-phosphoglycerate = (2R)-3-phosphoglycerate [RHEA:15901]
Step 4 of 5: phosphopyruvate hydratase (EC 4.2.1.11). Genes: eno (SAMN04488008_10353, A0A1H7N0K0)
  (2R)-2-phosphoglycerate = phosphoenolpyruvate + H2O [RHEA:10164]
Step 5 of 5: pyruvate kinase (EC 2.7.1.40). Genes: SAMN04488008_102515 (A0A1H7LBE8)
  pyruvate + ATP = phosphoenolpyruvate + ADP + H(+) [RHEA:18157]

Pathway: glycolysis (carbohydrate degradation) in Maribacter orientalis.
